EMBL GEMs Hydrogenophaga intermedia S1: Membrane Metabolism
Organism: Hydrogenophaga intermedia S1
10 reactions and 1 gene.
The model file names no subsystems; reactions are grouped by the subsystem or pathway that their identifiers have in BiGG, VMH, KEGG or MetaCyc, so a group may be only a fragment of its pathway.

- 3 H+ + (S)-Methylmalonyl-CoA + 2 NADPH + Arachidic acid → CO2 + CoA + H2O + 2 NADP+ + Methyl behenic acid in the cytosol. FASm220, encoded by WP_009518616.1.
- 3 H+ + (S)-Methylmalonyl-CoA + 2 NADPH + Methyl behenic acid → CO2 + CoA + H2O + 2 NADP+ + Dimethyl lignoceric acid in the cytosol. FASm240, encoded by WP_009518616.1.
- 3 H+ + (S)-Methylmalonyl-CoA + 2 NADPH + Dimethyl lignoceric acid → CO2 + CoA + H2O + 2 NADP+ + Tri-methyl hexacosanoate in the cytosol. FASm260, encoded by WP_009518616.1.
- 3 H+ + (S)-Methylmalonyl-CoA + 2 NADPH + Tri-methyl hexacosanoate → CO2 + CoA + H2O + 2 NADP+ + Tetra-methyl octacosanoate in the cytosol. FASm280, encoded by WP_009518616.1.
- 2 H+ + 2 Tetra-methyl octacosanoate + Phthiocerol A → 2 H2O + Phthiocerol dimycocerosate A (Mtb) in the cytosol. PDIMAS, no gene assigned.
- 5 L Glutamyl L alanine → L-Alanine + 5-Oxoproline in the cytosol. GGLUCT2, no gene assigned.
- 14 H+ + 2 Malonyl-CoA + 2 (S)-Methylmalonyl-CoA + 10 NADPH + Eicosanoyl-ACP (n-C20:0) → 2 CO2 + 4 CoA + 5 H2O + 10 NADP+ + Phthiocerol precursor bound ACP in the cytosol. PREPTHS, no gene assigned.
- H2O + Phthiocerol precursor bound ACP → Acyl carrier protein + H+ + Phthiocerol precursor in the cytosol. PREPHACPH, no gene assigned.
- H+ + Phthiocerol precursor → CO2 + Phthiodolone in the cytosol. PHTHDLS, no gene assigned.
- S-Adenosyl-L-methionine + NADPH + Phthiodolone → S-Adenosyl-L-homocysteine + NADP+ + Phthiocerol A in the cytosol. PHTHS, no gene assigned.